Organism: Carpinus fangiana
Source: MapMan bin assignment (PLAZA 5.0)

Genes assigned to this bin (52):
Cfa000186 Cfa000650 Cfa000770 Cfa000986 Cfa001201 Cfa001202 Cfa001881 Cfa002339 Cfa002766 Cfa002778 Cfa003824 Cfa003869 Cfa003874 Cfa004048 Cfa004461 Cfa004916 Cfa005763 Cfa005785 Cfa006263 Cfa007211 Cfa007602 Cfa008896 Cfa008920 Cfa009021 Cfa009385
Cfa009547 Cfa009961 Cfa011055 Cfa011787 Cfa012246 Cfa012248 Cfa013064 Cfa013065 Cfa013281 Cfa013475 Cfa014245 Cfa014359 Cfa015289 Cfa015744 Cfa016304 Cfa016363 Cfa016968 Cfa017018 Cfa017103 Cfa017357 Cfa017484 Cfa017996 Cfa018772 Cfa020310 Cfa022929
Cfa023346 Cfa026052

MapMan bin: RNA biosynthesis > transcriptional regulation > WRKY transcription factor activity > transcription factor (WRKY)
Identifier: 15.5.22.1
Parent bin: RNA biosynthesis > transcriptional regulation > WRKY transcription factor activity
